Pathway: Oxidative phosphorylation - Corynebacterium callunae
KEGG pathway ccn00190
Organism: Corynebacterium callunae (Prokaryotes > Bacteria > Actinomycetota > Corynebacterium)
Derived from the reference map by orthology, which does not show that the pathway is active here.
Class: Metabolism > Energy metabolism

Reactions
  Succinate + Quinone => Fumarate + Hydroquinone. Quinone + Succinate <=> Hydroquinone + Fumarate (R02164, EC 1.3.5.1). Catalysed by succinate dehydrogenase flavoprotein subunit: sdhA (H924_01640); succinate dehydrogenase iron-sulfur subunit: H924_01645; succinate dehydrogenase cytochrome b subunit: H924_01635.

Other genes on the map
  H924_06720: NADH dehydrogenase [K03885; EC 1.6.5.9]
  H924_09235: hypothetical protein [K03890; EC 7.1.1.8]
  H924_09230: hypothetical protein [K03891; EC 7.1.1.8]
  H924_09240: hypothetical protein [K03889; EC 7.1.1.8]
  H924_07445: protoheme IX farnesyltransferase [K02257; EC 2.5.1.141]
  H924_09250: hypothetical protein [K27109; EC 7.1.1.9]
  H924_09245: cytochrome C oxidase subunit III [K02276; EC 7.1.1.9]
  H924_10605: cytochrome C oxidase subunit I [K02274; EC 7.1.1.9]
  H924_09255: cytochrome C oxidase subunit II [K02275; EC 7.1.1.9]
  H924_07435: cytochrome aa3 controlling protein [K02259; EC 1.17.99.9]
  H924_05425: cytochrome D ubiquinol oxidase subunit I [K00425; EC 7.1.1.7]
  H924_05420: cytochrome D terminal oxidase polypeptide subunit [K00426; EC 7.1.1.7]
  H924_05620: F0F1 ATP synthase subunit alpha [K02111; EC 7.1.2.2, 7.2.2.1]
  H924_05630: F0F1 ATP synthase subunit beta [K02112; EC 7.1.2.2, 7.2.2.1]
  H924_05625: F0F1 ATP synthase subunit gamma [K02115]
  H924_05615: F0F1 ATP synthase subunit delta [K02113]
  atpC (H924_05635): F0F1 ATP synthase subunit epsilon [K02114]
  H924_05600: F0F1 ATP synthase subunit A [K02108]
  H924_05610: F0F1 ATP synthase subunit B [K02109]
  H924_05605: F0F1 ATP synthase subunit C [K02110]
  H924_11325: inorganic pyrophosphatase [K01507; EC 3.6.1.1]
  H924_04325: hypothetical protein [K22468; EC 2.7.4.34]
  H924_11440: hypothetical protein [K22468; EC 2.7.4.34]

Modules complete in this genome
  Cytochrome bc1 complex respiratory unit (M00151)
  Cytochrome c oxidase, prokaryotes (M00155)
  F-type ATPase, prokaryotes and chloroplasts (M00157)
